TRNA-queuosine biosynthesis in Gracilibacillus halophilus YIM-C55.5

Class: tRNA modification. Proteins placed by automatic annotation (unreviewed entries).

Member: preQ1 synthase (EC 1.7.1.13). Genes: queF (J416_01649, N4WUZ0)
  7-aminomethyl-7-carbaguanine + 2 NADP(+) = 7-cyano-7-carbaguanine + 2 NADPH + 3 H(+) [RHEA:13409]
Member: tRNA-guanosine(34) preQ1 transglycosylase (EC 2.4.2.29). Genes: tgt (J416_07422, N4WRU3)
  7-aminomethyl-7-carbaguanine + guanosine(34) in tRNA = 7-aminomethyl-7-carbaguanosine(34) in tRNA + guanine [RHEA:24104]
Member: S-adenosylmethionine:tRNA ribosyltransferase-isomerase (EC 2.4.99.17). Genes: queA (J416_07427, N4WVK8)
  7-aminomethyl-7-carbaguanosine(34) in tRNA + S-adenosyl-L-methionine = epoxyqueuosine(34) in tRNA + adenine + L-methionine + 2 H(+) [RHEA:32155]
